Peptidoglycan biosynthesis in Citrobacter werkmanii
Subsystem of 67827.25 (emmamglass/ProbioticsAndWomensHealth), a genome-scale metabolic model of Citrobacter werkmanii. It holds 6 reactions and 12 genes.
The model file names no subsystems; reactions are grouped by the subsystem or pathway that their identifiers have in BiGG, VMH, KEGG or MetaCyc, so a group may be only a fragment of its pathway.
Identifiers like cfd:CFNIH1_14330 are KEGG genes, often of other species, which seem to stand in for this genome's matching genes.

1. Undecaprenyl-diphosphate phosphohydrolase (rxn03901_c), EC 3.6.1.27
   Bactoprenyl diphosphate + H2O -> Phosphate + 2 H+ + Undecaprenylphosphate  (cytosol)
   Genes: cfd:CFNIH1_14330 or tmai:FVE67_06405 or seg:SG0846 or cfd:CFNIH1_02490 or psed:DM292_00360

2. Udpmurac(Oyl-L-Ala-D-Gamma-Glu-L-Lys-D-Ala-D-Ala):Undecaprenyl-Phosphate Phospho-N-Acetylmuramoyl-Pentapeptide-Transferase (rxn03903_c), EC 2.7.8.13
   Undecaprenylphosphate + UDPMurAc(oyl-L-Ala-D-gamma-Glu-L-Lys-D-Ala-D-Ala) <-> MurAc(oyl-L-Ala-D-gamma-Glu-L-Lys-D-Ala-D-Ala)-diphospho- undecaprenol + UMP  (cytosol)
   Genes: cfd:CFNIH1_10140

3. Udp-N-Acetylmuramoyl-L-Alanyl-Gamma-D-Glutamyl-Meso-2,6-Diaminopimeloyl-D-Alanyl-D-Alanine:Undecaprenyl-Phosphate Phospho-N-Acetylmuramoyl-Pentapeptide-Transferase (rxn03904_c), EC 2.7.8.13
   UDP-N-acetylmuramoyl-L-alanyl-D-glutamyl-6-carboxy-L-lysyl-D-alanyl- D-alanine + Undecaprenylphosphate <-> Undecaprenyl-diphospho-N-acetylmuramoyl-L-alanyl-D-glutamyl-meso-2-6-diaminopimeloyl-D-alanyl-D-alanine + UMP  (cytosol)
   Genes: cfd:CFNIH1_10140

4. Udp-N-Acetyl-D-Glucosamine:Undecaprenyl-Diphospho-N-Acetylmuramoyl-L-Alanyl-Gamma-D-Glutamyl-Meso-2,6-Diaminopimeloyl-D-Alanyl-D-Alanine 4-Beta-N-Acetylglucosaminlytransferase (rxn03408_c), EC 2.4.1.227
   Undecaprenyl-diphospho-N-acetylmuramoyl-L-alanyl-D-glutamyl-meso-2-6-diaminopimeloyl-D-alanyl-D-alanine + UDP-N-acetylglucosamine <-> Undecaprenyl-diphospho-N-acetylmuramoyl--N-acetylglucosamine-L-ala-D-glu-meso-2-6-diaminopimeloyl-D-ala-D-ala + UDP  (cytosol)
   Genes: cfd:CFNIH1_10155 or lxy:O159_16300

5. Udp-N-Acetyl-D-Glucosamine:N-Acetyl-Alpha-D-Muramyl(Oyl-L-Ala-Gamma-D-Glu-L-Lys-D-Ala-D-Ala)-Diphosphoundecaprenol 4-Beta-N-Acetylglucosaminlytransferase (rxn03933_c), EC 2.4.1.227
   UDP-N-acetylglucosamine + MurAc(oyl-L-Ala-D-gamma-Glu-L-Lys-D-Ala-D-Ala)-diphospho- undecaprenol <-> Undecaprenyl-diphospho-N-acetylmuramoyl-(N-acetylglucosamine)-L-alanyl-gamma-D-glutamyl-L-lysyl-D-alanyl-D-alanine + UDP  (cytosol)
   Genes: cfd:CFNIH1_10155 or lxy:O159_16300

6. Udp-N-Acetylmuramoyl-L-Alanyl-D-Glutamyl-L-Lysine:Alanyl-D-Alanine Ligase (Adp-Forming) (rxn03140_c), EC 6.3.2.10
   UDP-N-acetylmuramoyl-L-alanyl-D-glutamyl-L-lysine + ATP + Ala-Ala <-> UDP-N-acetylmuramoyl-L-alanyl-D-glutamyl-L-lysyl-D-alanyl-D-alanine + ADP + Phosphate + H+  (cytosol)
   Genes: cie:AN232_26040 or kim:G3T16_04170 or hmo:HM1_1592 or halk:CUU95_12670

Genes: cfd:CFNIH1_10140, cfd:CFNIH1_14330, tmai:FVE67_06405, seg:SG0846, cfd:CFNIH1_02490, psed:DM292_00360, cie:AN232_26040, kim:G3T16_04170, hmo:HM1_1592, halk:CUU95_12670, cfd:CFNIH1_10155, lxy:O159_16300